D-alanine biosynthesis in Acanthopleuribacter pedis

Class: Amino-acid biosynthesis. Proteins placed by automatic annotation (unreviewed entries).

Sub-pathway: D-alanine from L-alanine
Step 1 of 1: alanine racemase (EC 5.1.1.1). Genes: alr (J3U88_11765, A0A8J7U479)
  L-alanine = D-alanine [RHEA:20249]
